A KEGG organism pathway
Organism: Cylindrospermopsis raciborskii (Prokaryotes > Bacteria > Cyanobacteriota > Cylindrospermopsis)
Projected from a reference pathway through KEGG orthologs, so not all of it need apply to this organism.

Reaction sequence 1:
1. D-Glucose 1-phosphate => dTDP-glucose. dTTP + D-Glucose 1-phosphate <=> Diphosphate + dTDP-glucose (R02328, EC 2.7.7.24). Catalysed by glucose-1-phosphate thymidylyltransferase: rfbA (L3I90_06255).
2. dTDP-glucose => dTDP-4-oxo-6-deoxy-D-glucose. dTDP-glucose <=> dTDP-4-oxo-6-deoxy-D-glucose + H2O (R06513, EC 4.2.1.46). Catalysed by dTDP-glucose 4,6-dehydratase: rfbB (L3I90_06260).
3. dTDP-4-oxo-6-deoxy-D-glucose <=> dTDP-4-dehydro-beta-L-rhamnose (R06514, EC 5.1.3.13). Catalysed by dTDP-4-dehydrorhamnose 3,5-epimerase: rfbC (L3I90_06250), rfbC (L3I90_11870).
4. dTDP-4-dehydro-beta-L-rhamnose => dTDP-L-rhamnose. dTDP-L-rhamnose + NADP+ <=> dTDP-4-dehydro-beta-L-rhamnose + NADPH + H+ (R02777, EC 1.1.1.133). Catalysed by dTDP-4-dehydrorhamnose reductase: rfbD (L3I90_06245).

Reaction sequence 2:
1. GDP-mannose => GDP-4-dehydro-6-deoxy-D-mannose. GDP-mannose <=> GDP-4-dehydro-6-deoxy-D-mannose + H2O (R00888, EC 4.2.1.47). Catalysed by GDPmannose 4,6-dehydratase: gmd (L3I90_08980).
2. GDP-4-dehydro-6-deoxy-D-mannose => GDP-L-fucose. GDP-L-fucose + NADP+ <=> GDP-4-dehydro-6-deoxy-D-mannose + NADPH + H+ (R05692, EC 1.1.1.271). Catalysed by GDP-L-fucose synthase: L3I90_08985.

Reaction sequence 3 (genes listed for only part of it):
1. UDP-N-acetyl-alpha-D-glucosamine => UDP-2-acetamido-4-dehydro-2,6-dideoxyglucose. Reaction R10266. No gene is listed for this step.
2. UDP-2-acetamido-4-dehydro-2,6-dideoxyglucose => UDP-2-acetamido-2,6-dideoxy-alpha-D-glucose. UDP-2-acetamido-4-dehydro-2,6-dideoxyglucose + NADPH + H+ <=> UDP-2-acetamido-2,6-dideoxy-alpha-D-glucose + NADP+ (R12556, EC 1.1.1.426). Catalysed by UDP-N-acetyl-alpha-D-quinovosamine dehydrogenase: L3I90_05315, L3I90_05325. Alternatively: UDP-2-acetamido-4-dehydro-2,6-dideoxyglucose + NADH + H+ <=> UDP-2-acetamido-2,6-dideoxy-alpha-D-glucose + NAD+ (R12760, EC 1.1.1.426). Catalysed by UDP-N-acetyl-alpha-D-quinovosamine dehydrogenase: L3I90_05315, L3I90_05325.

Further reactions:
  UDP-N-acetyl-alpha-D-glucosamine => UDP-2-acetamido-2,6-dideoxy-beta-L-arabino-hexos-4-ulose. UDP-N-acetyl-alpha-D-glucosamine <=> UDP-2-acetamido-2,6-dideoxy-beta-L-arabino-hexos-4-ulose + H2O (R09697, EC 4.2.1.115). Catalysed by UDP-N-acetylglucosamine 4,6-dehydratase: pseB (L3I90_05105).
  UDP-glucose => UDP-glucuronate. UDP-glucose + H2O + 2 NAD+ <=> UDP-glucuronate + 2 NADH + 2 H+ (R00286, EC 1.1.1.22). Catalysed by UDPglucose 6-dehydrogenase: L3I90_02975.
  D-Glucose 1-phosphate <=> CDP-glucose. CTP + D-Glucose 1-phosphate <=> Diphosphate + CDP-glucose (R00956, EC 2.7.7.33). Catalysed by glucose-1-phosphate cytidylyltransferase: rfbF (L3I90_11895).
  CDP-3,6-dideoxy-D-glucose <=> CDP-3,6-dideoxy-D-mannose (R04266, EC 5.1.3.10). Catalysed by CDP-paratose 2-epimerase: L3I90_05470, L3I90_08715.
  UDP-N-acetyl-alpha-D-glucosamine <=> UDP-N-acetyl-D-mannosamine (R00420, EC 5.1.3.14). Catalysed by UDP-N-acetylglucosamine 2-epimerase (non-hydrolysing): wecB (L3I90_15035).
  D-Mannose 1-phosphate <=> GDP-mannose. GTP + D-Mannose 1-phosphate <=> Diphosphate + GDP-mannose (R00885, EC 2.7.7.13). Catalysed by mannose-1-phosphate guanylyltransferase: L3I90_11140.
  N-Acetyl-alpha-D-glucosamine 1-phosphate => UDP-N-acetyl-alpha-D-glucosamine. UTP + N-Acetyl-alpha-D-glucosamine 1-phosphate <=> Diphosphate + UDP-N-acetyl-alpha-D-glucosamine (R00416, EC 2.7.7.23). Catalysed by bifunctional UDP-N-acetylglucosamine pyrophosphorylase / glucosamine-1-phosphate N-acetyltransferase: glmU (L3I90_10715).

Other genes on the map:
  galE (L3I90_02410): UDP-glucose 4-epimerase GalE [K01784; EC 5.1.3.2]
  galE (L3I90_05405): UDP-glucose 4-epimerase GalE [K01784; EC 5.1.3.2]
  L3I90_05460: NAD-dependent epimerase/dehydratase family protein [K01784; EC 5.1.3.2]
  glf (L3I90_09510): UDP-galactopyranose mutase [K01854; EC 5.4.99.9]
  L3I90_02860: NAD-dependent epimerase [K08679; EC 5.1.3.6]
  L3I90_16425: cupin domain-containing protein [K01809; EC 5.3.1.8]

Name of this pathway: O-Antigen nucleotide sugar biosynthesis - Cylindrospermopsis raciborskii
KEGG pathway crk00541
Class: Metabolism > Glycan biosynthesis and metabolism

Modules complete in this genome:
  dTDP-L-Rha biosynthesis, Glc-1P => dTDP-L-Rha (M00793)
  GDP-L-Fuc biosynthesis, GDP-Man => GDP-L-Fuc (M01016)
